Organism: Knoellia koreensis. Proteins placed by automatic annotation (unreviewed entries).

Member: apolipoprotein N-acyltransferase (EC 2.3.1.269). Genes: lnt (HJG52_02975, A0A849HJY2)
  N-terminal S-1,2-diacyl-sn-glyceryl-L-cysteinyl-[lipoprotein] + a glycerophospholipid = N-acyl-S-1,2-diacyl-sn-glyceryl-L-cysteinyl-[lipoprotein] + a 2-acyl-sn-glycero-3-phospholipid + H(+) [RHEA:48228]

Pathway: lipoprotein biosynthesis (N-acyl transfer) (protein modification) in Knoellia koreensis.
